3-deoxy-D-manno-octulosonate biosynthesis in Pseudogemmobacter humi

Class: Carbohydrate biosynthesis. Proteins placed by automatic annotation (unreviewed entries).

Sub-pathway: 3-deoxy-D-manno-octulosonate from D-ribulose 5-phosphate
Step 2 of 3: 3-deoxy-8-phosphooctulonate synthase (EC 2.5.1.55). Genes: kdsA (XINFAN_03798, A0A3P5XSL6)
  D-arabinose 5-phosphate + phosphoenolpyruvate + H2O = 3-deoxy-alpha-D-manno-2-octulosonate-8-phosphate + phosphate [RHEA:14053]
